IMP biosynthesis via salvage pathway in Phytophthora rubi

Class: Purine metabolism. Proteins placed by automatic annotation (unreviewed entries).

Sub-pathway: IMP from AMP
Step 1 of 1: AMP deaminase (EC 3.5.4.6). Genes: PR003_g4741 (A0A6A4FLG4)
  AMP + H2O + H(+) = IMP + NH4(+) [RHEA:14777]

Sub-pathway: IMP from hypoxanthine
Step 1 of 1: hypoxanthine phosphoribosyltransferase (EC 2.4.2.8). Genes: PR003_g22903 (A0A6A4D5Z1)
  IMP + diphosphate = hypoxanthine + 5-phospho-alpha-D-ribose 1-diphosphate [RHEA:17973]
